Cobalamine/B12 biosynthesis in Aquifex aeolicus VF5

Genome GCF_000008625.1 (Aquificota); 1 of 24 orthologous groups present.

- CysG, Uroporphyrinogen-III C-methyltransferase (COG0007; EC 2.1.1.107): AQ_RS00845 (WP_010880082.1, 244 aa)
  uroporphyrinogen III + 2 S-adenosyl-L-methionine = precorrin-2 + 2 S-adenosyl-L-homocysteine + H(+)
Not found in this genome: CobF (COG2243), CobJ (COG1010), CobM (COG2875), CobK (COG2099), CobL (COG2241), CobL (COG2242), CobH (COG2082), CobB (COG1797), CobN (COG1429), CobT2 (COG4547), BtuR (COG2109), PduO (COG2096), CobQ (COG1492), CbiB (COG1270), CobY (COG2266), CobU (COG2087), CobS (COG0368), CbiK (COG4822), SirB (COG2138), CbiG (COG2073), CbiD (COG1903), CobT (COG2038), CbiZ (COG1865)
